Choline degradation in Neobacillus massiliamazoniensis

Class: Amine and polyamine metabolism. Proteins placed by automatic annotation (unreviewed entries).

Member: choline trimethylamine-lyase (EC 4.3.99.4). Genes: cutC (BN000_01737, A0A0U1NVQ1)
  choline = trimethylamine + acetaldehyde [RHEA:35095]
Member. Genes: pflA (BN000_01736, A0A0U1NUT9)
  glycyl-[protein] + reduced [flavodoxin] + S-adenosyl-L-methionine = glycin-2-yl radical-[protein] + semiquinone [flavodoxin] + 5'-deoxyadenosine + L-methionine + H(+) [RHEA:61976]
